A KEGG organism pathway
Organism: Dasypus novemcinctus (nine-banded armadillo) (Eukaryotes > Animals > Mammals > other Eutheria)
Genes are placed on KEGG's reference pathway by orthology. The organism may not use every step.

[Interactions and regulation (reference wiring, genes placed by orthology)]
- TNF activates TNFRSF1A.
- TNFRSF1A activates NSMAF/101438862 [NSMAF] and TRADD.
- TRADD activates TRAF2.
- TRAF2 indirectly activates SPHK1/SPHK2.
- NSMAF/101438862 [NSMAF] activates SMPD2.
- Peroxynitrite indirectly activates SMPD1.
- Adenosine activates ADORA1/BDKRB2/OPRD1.
- ADORA1/BDKRB2/OPRD1 activates GNAI2/GNAI3/GNAI1.
- GNAI2/GNAI3/GNAI1 activates PLCB3 group (PLCB3, PLCB4, PLCB1, PLCB2).
- PLCB3 group indirectly activates PRKCE.
- PRKCE activates SPHK1/SPHK2.
- FCER1A group (FCER1A, FCER1G, 101417880 [MS4A2], 111760411 [MS4A2]) binds FYN.
- FYN activates GAB2.
- GAB2 activates PIK3CB group (PIK3CB, PIK3CD, PIK3CA, PIK3R3, PIK3R2, PIK3R1).
- PIK3CB group activates Phosphatidylinositol-3,4,5-trisphosphate.
- Phosphatidylinositol-3,4,5-trisphosphate activates PLD2/101441754 [PLD1_2].
- PLD2/101441754 [PLD1_2] activates SPHK1/SPHK2.
- N-Acylsphingosine activates CTSD, MAP3K5, PRKCZ and PPP2CA group (PPP2CA, PPP2CB, PPP2R1A, PPP2R1B, PPP2R2A, PPP2R2D, PPP2R2C, PPP2R2B, PPP2R3A, PPP2R3C, PPP2R5E, PPP2R5D, PPP2R5C, PPP2R5B, PPP2R5A, 101438696 [PPP2R3]).
- MAP3K5 activates MAPK10/MAPK8/MAPK9 and MAPK12 group (MAPK12, MAPK11, MAPK14, MAPK13).
- MAPK12 group indirectly activates BAX.
- MAPK12 group inhibits AKT2/AKT3/AKT1.
- AKT2/AKT3/AKT1 activates BCL2.
- BCL2 binds TP53.
- MAPK10/MAPK8/MAPK9 indirectly activates BAX.
- CTSD indirectly activates BID.
- BID activates BAX.
- PRKCZ inhibits AKT2/AKT3/AKT1.
- PPP2CA group inhibits AKT2/AKT3/AKT1 and BCL2 by dephosphorylation.
- KNG1 activates ADORA1/BDKRB2/OPRD1.
- MAPK1/MAPK3 activates SPHK1/SPHK2.
- Sphingosine 1-phosphate activates S1PR1/101416563 [S1PR1], S1PR2, S1PR3, S1PR4 and S1PR5.
- S1PR2 activates GNAI2/GNAI3/GNAI1, GNA11/101411610 [GNAQ] and GNA12/GNA13.
- GNAI2/GNAI3/GNAI1 activates HRAS group (HRAS, KRAS, NRAS, 101414240 [NRAS]) and PIK3CB group.
- HRAS group activates RAF1.
- RAF1 activates MAP2K1/MAP2K2 by phosphorylation.
- MAP2K1/MAP2K2 activates MAPK1/MAPK3 by phosphorylation.
- PIK3CB group activates RAC1/RAC2/RAC3.
- Phosphatidylinositol-3,4,5-trisphosphate activates PDPK1.
- PDPK1 activates AKT2/AKT3/AKT1.
- AKT2/AKT3/AKT1 activates NOS3 by phosphorylation.
- NOS3 activates Nitric oxide.
- PLCB3 group activates D-myo-Inositol 1,4,5-trisphosphate and Diacylglycerol.
- Diacylglycerol activates PRKCA/PRKCB/PRKCG.
- GNA11/101411610 [GNAQ] activates PLCB3 group.
- GNA12/GNA13 activates RHOA/101443396 [RHOA].
- RHOA/101443396 [RHOA] activates ROCK1/ROCK2.
- ROCK1/ROCK2 activates PTEN and NFKB1/RELA.
- S1PR1/101416563 [S1PR1] activates GNAI2/GNAI3/GNAI1.
- S1PR5 activates GNAI2/GNAI3/GNAI1 and GNA12/GNA13.
- S1PR3 activates GNAI2/GNAI3/GNAI1, GNA11/101411610 [GNAQ] and GNA12/GNA13.
- S1PR4 activates GNAI2/GNAI3/GNAI1 and GNA12/GNA13.

[Genes]
- SPTLC2 (101411264): serine palmitoyltransferase [K00654; EC 2.3.1.50]
- SPTLC3 (101419625): serine palmitoyltransferase [K00654; EC 2.3.1.50]
- 101421072: serine palmitoyltransferase [K00654; EC 2.3.1.50]
- SPTLC1 (101426816): serine palmitoyltransferase [K00654; EC 2.3.1.50]
- PIK3CB (101426945): phosphatidylinositol 4,5-bisphosphate 3-kinase catalytic subunit beta isoform [K00922; EC 2.7.1.153]
- PIK3CD (101443761): phosphatidylinositol 4,5-bisphosphate 3-kinase catalytic subunit delta isoform isoform X1 [K00922; EC 2.7.1.153]
- PIK3CA (101444276): phosphatidylinositol 4,5-bisphosphate 3-kinase catalytic subunit alpha isoform [K00922; EC 2.7.1.153]
- PTEN (101445493): phosphatidylinositol 3,4,5-trisphosphate 3-phosphatase and dual-specificity protein phosphatase PTEN [K01110; EC 3.1.3.16, 3.1.3.48, 3.1.3.67]
- 101441754: phospholipase D1-like [K01115; EC 3.1.4.4]
- PLD2 (101445951): phospholipase D2 [K01115; EC 3.1.4.4]
- CTSD (101423477): cathepsin D [K01379; EC 3.4.23.5]
- 101415864: alkaline ceramidase [K01441; EC 3.5.1.23]
- ACER1 (101436229): alkaline ceramidase [K01441; EC 3.5.1.23]
- ACER2 (101444462): alkaline ceramidase [K01441; EC 3.5.1.23]
- SGPL1 (101414030): sphinganine-1-phosphate aldolase [K01634; EC 4.1.2.27]
- BAX (101432154): apoptosis regulator BAX [K02159]
- BCL2 (101445333): apoptosis regulator Bcl-2 isoform X1 [K02161]
- NFKB1 (101437556): LOW QUALITY PROTEIN: nuclear factor NF-kappa-B p105 subunit [K02580]
- PIK3R3 (101423744): phosphatidylinositol 3-kinase regulatory subunit gamma [K02649]
- PIK3R2 (101433347): phosphatidylinositol 3-kinase regulatory subunit beta [K02649]
- PIK3R1 (101435351): phosphatidylinositol 3-kinase regulatory subunit alpha isoform X1 [K02649]
- PRKCA (101447838): protein kinase C alpha type isoform X1 [K02677; EC 2.7.11.13]
- HRAS (101419480): GTPase HRas isoform X1 [K02833]
- TNF (101420445): tumor necrosis factor [K03156]
- TNFRSF1A (101431862): tumor necrosis factor receptor superfamily member 1A [K03158]
- TRADD (101428737): tumor necrosis factor receptor type 1-associated DEATH domain protein [K03171]
- TRAF2 (101412100): TNF receptor-associated factor 2 [K03173; EC 2.3.2.27]
- PPP2R1A (101410694): LOW QUALITY PROTEIN: serine/threonine-protein phosphatase 2A 65 kDa regulatory subunit A alpha isoform [K03456]
- PPP2R1B (101413382): serine/threonine-protein phosphatase 2A 65 kDa regulatory subunit A beta isoform isoform X4 [K03456]
- KNG1 (101447220): kininogen-1 isoform X1 [K03898]
- BDKRB2 (101438470): LOW QUALITY PROTEIN: B2 bradykinin receptor [K03916]
- OPRD1 (101416949): delta-type opioid receptor [K04213]
- ADORA1 (101432615): adenosine receptor A1 [K04265]
- 101416563: sphingosine 1-phosphate receptor 1 [K04288]
- S1PR1 (101430329): sphingosine 1-phosphate receptor 1 [K04288]
- S1PR3 (101416727): sphingosine 1-phosphate receptor 3 [K04290]
- S1PR2 (101429208): sphingosine 1-phosphate receptor 2 [K04292]
- S1PR4 (101431342): sphingosine 1-phosphate receptor 4 [K04293]
- S1PR5 (101427783): sphingosine 1-phosphate receptor 5 [K04295]
- GNA12 (101425884): guanine nucleotide-binding protein subunit alpha-12 [K04346]
- PPP2R2A (101416613): serine/threonine-protein phosphatase 2A 55 kDa regulatory subunit B alpha isoform isoform X3 [K04354]
- PPP2R2D (101420251): serine/threonine-protein phosphatase 2A 55 kDa regulatory subunit B delta isoform [K04354]
- PPP2R2C (101424579): protein phosphatase 2, regulatory subunit B, gamma isoform X1 [K04354]
- PPP2R2B (101444108): serine/threonine-protein phosphatase 2A 55 kDa regulatory subunit B beta isoform isoform X1 [K04354]
- RAF1 (101421211): RAF proto-oncogene serine/threonine-protein kinase isoform X1 [K04366; EC 2.7.11.1]
- MAP2K1 (101435268): dual specificity mitogen-activated protein kinase kinase 1 isoform X1 [K04368; EC 2.7.12.2]
- MAP2K2 (101420546): mitogen-activated protein kinase kinase 2 [K04369; EC 2.7.12.2]
- MAPK1 (101430570): mitogen-activated protein kinase 1 [K04371; EC 2.7.11.24]
- MAPK3 (101435742): mitogen-activated protein kinase 3 [K04371; EC 2.7.11.24]
- PPP2CA (101411009): serine/threonine-protein phosphatase 2A catalytic subunit alpha isoform [K04382; EC 3.1.3.16]
- PPP2CB (101433564): serine/threonine-protein phosphatase 2A catalytic subunit beta isoform [K04382; EC 3.1.3.16]
- RAC1 (101421086): LOW QUALITY PROTEIN: ras-related C3 botulinum toxin substrate 1 [K04392]
- MAP3K5 (101411083): mitogen-activated protein kinase kinase kinase 5 [K04426; EC 2.7.11.25]
- MAPK10 (101416102): mitogen-activated protein kinase 10 isoform X1 [K04440; EC 2.7.11.24]
- MAPK8 (101421932): mitogen-activated protein kinase 8 isoform X1 [K04440; EC 2.7.11.24]
- MAPK9 (101423710): mitogen-activated protein kinase 9 [K04440; EC 2.7.11.24]
- MAPK12 (101415496): mitogen-activated protein kinase 12 isoform X2 [K04441; EC 2.7.11.24]
- MAPK11 (101416217): mitogen-activated protein kinase 11 isoform X1 [K04441; EC 2.7.11.24]
- MAPK14 (101425795): mitogen-activated protein kinase 14 isoform X1 [K04441; EC 2.7.11.24]
- MAPK13 (101426841): mitogen-activated protein kinase 13 isoform X2 [K04441; EC 2.7.11.24]
- TP53 (101416069): cellular tumor antigen p53 [K04451]
- AKT2 (101419022): RAC-beta serine/threonine-protein kinase isoform X1 [K04456; EC 2.7.11.1]
- AKT3 (101428799): RAC-gamma serine/threonine-protein kinase isoform X1 [K04456; EC 2.7.11.1]
- AKT1 (101445813): RAC-alpha serine/threonine-protein kinase [K04456; EC 2.7.11.1]
- RHOA (101413434): transforming protein RhoA [K04513]
- 101443396: transforming protein RhoA-like isoform X1 [K04513]
- ROCK1 (101439506): rho-associated protein kinase 1 isoform X2 [K04514; EC 2.7.11.39]
- GNAI2 (101426647): guanine nucleotide-binding protein G(i) subunit alpha-2 isoform X1 [K04630]
- GNAI3 (101441349): guanine nucleotide-binding protein G(k) subunit alpha [K04630]
- GNAI1 (101447951): guanine nucleotide-binding protein G(i) subunit alpha-1 isoform X2 [K04630]
- 101411610: guanine nucleotide-binding protein G(q) subunit alpha [K04634]
- GNA11 (111765858): guanine nucleotide-binding protein G(q) subunit alpha [K04634]
- GNA13 (101414963): guanine nucleotide-binding protein subunit alpha-13 [K04639]
- DEGS1 (101420853): sphingolipid 4-desaturase/C4-monooxygenase [K04712; EC 1.14.19.17, 1.14.18.5]
- DEGS2 (101423036): sphingolipid 4-desaturase/C4-monooxygenase [K04712; EC 1.14.19.17, 1.14.18.5]
- SGMS2 (101430061): phosphatidylcholine:ceramide cholinephosphotransferase 2 [K04714; EC 2.7.8.27, 2.7.8.48, 3.1.4.62]
- SGMS1 (101441610): phosphatidylcholine:ceramide cholinephosphotransferase 1 [K04714; EC 2.7.8.27, 2.7.8.48, 3.1.4.62]
- SGPP1 (101413948): sphingosine-1-phosphate phosphatase 1 [K04716; EC 3.1.3.114]
- SGPP2 (101419582): sphingosine-1-phosphate phosphotase 2 [K04717; EC 3.1.3.114]
- SPHK1 (101424126): sphingosine kinase 1 [K04718; EC 2.7.1.91]
- SPHK2 (101446304): sphingosine kinase 2 isoform X1 [K04718; EC 2.7.1.91]
- BID (101438266): BH3-interacting domain death agonist isoform X1 [K04726]
- RELA (101417885): transcription factor p65 [K04735]
- ABCC1 (101413455): ATP-binding cassette, subfamily C (CFTR/MRP), member 1 [K05665; EC 7.6.2.3]
- FYN (101414233): tyrosine-protein kinase Fyn isoform X1 [K05703; EC 2.7.10.2]
- PLCB3 (101413654): 1-phosphatidylinositol 4,5-bisphosphate phosphodiesterase beta-3 isoform X2 [K05858; EC 3.1.4.11]
- PLCB4 (101419878): LOW QUALITY PROTEIN: 1-phosphatidylinositol 4,5-bisphosphate phosphodiesterase beta-4 [K05858; EC 3.1.4.11]
- PLCB1 (101420315): 1-phosphatidylinositol 4,5-bisphosphate phosphodiesterase beta-1 isoform X1 [K05858; EC 3.1.4.11]
- PLCB2 (101427179): 1-phosphatidylinositol 4,5-bisphosphate phosphodiesterase beta-2 isoform X2 [K05858; EC 3.1.4.11]
- PDPK1 (101432391): 3-phosphoinositide-dependent protein kinase 1 isoform X1 [K06276; EC 2.7.11.1]
- KRAS (101412233): GTPase KRas isoform X4 [K07827]
- 101414240: LOW QUALITY PROTEIN: GTPase NRas-like [K07828]
- NRAS (101430817): GTPase NRas [K07828]
- RAC2 (101443248): Ras-related C3 botulinum toxin substrate 2 [K07860]
- RAC3 (101414043): ras-related C3 botulinum toxin substrate 3 [K07861]
- FCER1G (105744140): high affinity immunoglobulin epsilon receptor subunit gamma [K07983]
- FCER1A (101432225): high affinity immunoglobulin epsilon receptor subunit alpha isoform X1 [K08089]
- 101417880: high affinity immunoglobulin epsilon receptor subunit beta [K08090]
- 111760411: high affinity immunoglobulin epsilon receptor subunit beta [K08090]
- GAB2 (101439429): GRB2-associated-binding protein 2 [K08091]
- PPP2R3A (101420952): serine/threonine-protein phosphatase 2A regulatory subunit B'' subunit alpha isoform X1 [K11583]
- PPP2R3C (101430585): serine/threonine-protein phosphatase 2A regulatory subunit B'' subunit gamma isoform X1 [K11583]
- 101438696: serine/threonine-protein phosphatase 2A regulatory subunit B'' subunit beta-like isoform X1 [K11583]
- PPP2R5E (101411471): serine/threonine-protein phosphatase 2A 56 kDa regulatory subunit epsilon isoform [K11584]
- PPP2R5D (101425904): serine/threonine-protein phosphatase 2A 56 kDa regulatory subunit delta isoform [K11584]
- PPP2R5C (101434268): serine/threonine-protein phosphatase 2A 56 kDa regulatory subunit gamma isoform [K11584]
- PPP2R5B (101437422): serine/threonine-protein phosphatase 2A 56 kDa regulatory subunit beta isoform [K11584]
- PPP2R5A (101440765): serine/threonine-protein phosphatase 2A 56 kDa regulatory subunit alpha isoform [K11584]
- ASAH1 (101437929): acid ceramidase [K12348; EC 3.5.1.23]
- ASAH2 (101445346): neutral ceramidase [K12349; EC 3.5.1.23]
- SMPD1 (101442385): sphingomyelin phosphodiesterase [K12350; EC 3.1.4.12]
- SMPD2 (101412845): sphingomyelin phosphodiesterase 2 [K12351; EC 3.1.4.12]
- NOS3 (101433723): LOW QUALITY PROTEIN: nitric oxide synthase, endothelial [K13242; EC 1.14.13.39]
- ROCK2 (101428161): LOW QUALITY PROTEIN: rho-associated protein kinase 2-like [K17388; EC 2.7.11.39]
- PRKCE (101447884): protein kinase C epsilon type isoform X1 [K18050; EC 2.7.11.13]
- PRKCZ (101428270): protein kinase C zeta type [K18952; EC 2.7.11.13]
- NSMAF (101437205): factor associated with neutral sphingomyelinase activation [K18953]
- 101438862: factor associated with neutral sphingomyelinase activation [K18953]
- PRKCB (101421680): protein kinase C beta type isoform X1 [K19662; EC 2.7.11.13]
- PRKCG (101447351): protein kinase C gamma type isoform X1 [K19663; EC 2.7.11.13]
- CERS5 (101413515): sphingoid base N-palmitoyltransferase [K23727; EC 2.3.1.291]
- CERS6 (101434663): sphingoid base N-palmitoyltransferase [K23727; EC 2.3.1.291]
- CERS4 (101429445): very-long-chain ceramide synthase [K24621; EC 2.3.1.297]
- CERS2 (101440099): very-long-chain ceramide synthase [K24621; EC 2.3.1.297]
- CERS3 (101414521): very-long-chain ceramide synthase / ultra-long-chain ceramide synthase [K24622; EC 2.3.1.297, 2.3.1.298]
- SPTSSB (101436035): serine palmitoyltransferase small subunit [K26384]
- SPTSSA (101446906): serine palmitoyltransferase small subunit [K26384]

This pathway is Sphingolipid signaling pathway - Dasypus novemcinctus (nine-banded armadillo).
KEGG pathway dnm04071
Class: Environmental Information Processing > Signal transduction
